Organism: Homo sapiens

Components:
TSPAN6 (Tetraspanin-6, UniProt O43657)
ECEL1 (Endothelin-converting enzyme-like 1, UniProt O95672)
CTAGE6 (cTAGE family member 6, UniProt Q86UF2)
TLR10 (Toll-like receptor 10, UniProt Q9BXR5)
B3GNT4 (N-acetyllactosaminide beta-1,3-N-acetylglucosaminyltransferase 4, UniProt Q9C0J1)
CCPG1 (Cell cycle progression protein 1, UniProt Q9ULG6)

hu.MAP: huMAP3_10955.1
Evidence: machine learning method evidence used in automatic assertion (ECO:0008004)

Complex: Predicted complex B3GNT4-CCPG1-CTAGE6-ECEL1 and others
Complex Portal accession: CPX-15817